UMP biosynthesis via de novo pathway in Atopomonas hussainii

Class: Pyrimidine metabolism. Proteins placed by automatic annotation (unreviewed entries).

Sub-pathway: (S)-dihydroorotate from bicarbonate
Step 1 of 3: carbamoyl-phosphate synthase (glutamine-hydrolyzing) (EC 6.3.5.5); glutaminase (EC 3.5.1.2). Genes: carA (SAMN05216214_10743, A0A1H7LJI9)
  hydrogencarbonate + L-glutamine + 2 ATP + H2O = carbamoyl phosphate + L-glutamate + 2 ADP + phosphate + 2 H(+) [RHEA:18633]
  L-glutamine + H2O = L-glutamate + NH4(+) [RHEA:15889]
Step 1 of 3: carbamoyl-phosphate synthase (glutamine-hydrolyzing) (EC 6.3.5.5); carbamoyl-phosphate synthase (ammonia) (EC 6.3.4.16). Genes: carB (SAMN05216214_10742, A0A1H7LJJ0)
  hydrogencarbonate + L-glutamine + 2 ATP + H2O = carbamoyl phosphate + L-glutamate + 2 ADP + phosphate + 2 H(+) [RHEA:18633]
  hydrogencarbonate + NH4(+) + 2 ATP = carbamoyl phosphate + 2 ADP + phosphate + 2 H(+) [RHEA:18029]
Step 2 of 3: aspartate carbamoyltransferase (EC 2.1.3.2). Genes: pyrB (SAMN05216214_103211, A0A1H7I6I3)
  carbamoyl phosphate + L-aspartate = N-carbamoyl-L-aspartate + phosphate + H(+) [RHEA:20013]
Step 3 of 3: dihydroorotase (EC 3.5.2.3). Genes: pyrC (SAMN05216214_10451, A0A1H7IR95)
  (S)-dihydroorotate + H2O = N-carbamoyl-L-aspartate + H(+) [RHEA:24296]

Sub-pathway: orotate from (S)-dihydroorotate (quinone route)
Step 1 of 1: dihydroorotate dehydrogenase (quinone) (EC 1.3.5.2). Genes: pyrD (SAMN05216214_102213, A0A1H7GY91)
  (S)-dihydroorotate + a quinone = orotate + a quinol [RHEA:30187]

Sub-pathway: UMP from orotate
Step 1 of 2: orotate phosphoribosyltransferase (EC 2.4.2.10). Genes: pyrE (SAMN05216214_109104, A0A1H7ND68)
  orotidine 5'-phosphate + diphosphate = orotate + 5-phospho-alpha-D-ribose 1-diphosphate [RHEA:10380]
Step 2 of 2: orotidine-5'-phosphate decarboxylase (EC 4.1.1.23). Genes: pyrF (SAMN05216214_10511, A0A1H7JS35)
  orotidine 5'-phosphate + H(+) = UMP + CO2 [RHEA:11596]
